Metabolic network rhea_DANRE of Danio rerio (Zebrafish) (Brachydanio rerio): one group of reactions.

- 3-oxo-5alpha-steroid 4-dehydrogenase (NADP(+)): androst-4-ene-3,17-dione + NADPH + H(+) <=> NADP(+) + 5alpha-androstan-3,17-dione [generic compartment 1]. Genes: srd5a3
- 7-dehydrocholesterol reductase: cholesterol + NADP(+) <=> NADPH + H(+) + 7-dehydrocholesterol [generic compartment 1]. Genes: dhcr7
- succinate dehydrogenase: a ubiquinone + succinate <=> a ubiquinol + fumarate [generic compartment 1]. Genes: sdha
- enoyl-[acyl-carrier-protein] reductase: a (2E)-enoyl-[ACP] + NADPH <=> a 2,3-saturated acyl-[ACP] + NADP(+) [generic compartment 1]. Genes: mecr
- succinate dehydrogenase: succinate + a quinone <=> a quinol + fumarate [generic compartment 1]. Genes: sdhb
- 2,4-dienoyl-CoA reductase [(3E)-enoyl-CoA-producing]: NADP(+) + a 4,5-saturated-(3E)-enoyl-CoA <=> NADPH + a (2E,4E)-dienoyl-CoA [generic compartment 1]. Genes: decr2
- all-trans-retinol 13,14-reductase: AH2 + all-trans-retinol <=> A + all-trans-13,14-dihydroretinol [generic compartment 1]. Genes: retsat.2
- 2,4-dienoyl-CoA reductase [(3E)-enoyl-CoA-producing]: a (2E,4Z)-dienoyl-CoA + NADPH <=> NADP(+) + a 4,5-saturated-(3E)-enoyl-CoA [generic compartment 1]. Genes: decr2
- trans-1,2-dihydrobenzene-1,2-diol dehydrogenase: NADP(+) + (1R,2R)-1,2-dihydrobenzene-1,2-diol <=> NADPH + H(+) + catechol [generic compartment 1]. Genes: dhdh.2
- 3-oxo-5alpha-steroid 4-dehydrogenase (NADP(+)): NADP(+) + a 3-oxo-5alpha-steroid <=> NADPH + a 3-oxo-Delta(4)-steroid [generic compartment 1]. Genes: srd5a3
- 3-oxo-5alpha-steroid 4-dehydrogenase (NADP(+)): testosterone + NADPH + H(+) <=> 17beta-hydroxy-5alpha-androstan-3-one + NADP(+) [generic compartment 1]. Genes: srd5a3
- dihydropyrimidine dehydrogenase (NADP(+)): uracil + NADPH + H(+) <=> NADP(+) + 5,6-dihydrouracil [generic compartment 1]. Genes: dpydb
- dihydropyrimidine dehydrogenase (NADP(+)): NADP(+) + 5,6-dihydrothymine <=> thymine + NADPH + H(+) [generic compartment 1]. Genes: dpydb
- polyprenal reductase: NADP(+) + a di-trans,poly-cis-dolichal <=> NADPH + a di-trans,poly-cis-polyprenal [generic compartment 1]. Genes: srd5a3
- 7-dehydrocholesterol reductase: NADP(+) + desmosterol <=> NADPH + H(+) + 7-dehydrodesmosterol [generic compartment 1]. Genes: dhcr7

Group: Oxidoreductases: acting on the CH-CH group of donors (EC 1.3)
